Vitamin B6 metabolism - Azospirillum argentinense
KEGG pathway aare00750
Organism: Azospirillum argentinense (Prokaryotes > Bacteria > Alphaproteobacteria > Azospirillum)
The steps and any description are KEGG's general ones. This genome's genes are matched to them by orthology.
Class: Metabolism > Metabolism of cofactors and vitamins

[Pyridoxal phosphate biosynthesis, erythrose-4P => pyridoxal-P (module M00124, partly present)]
(1) D-Erythrose 4-phosphate <=> 4-Phospho-D-erythronate. Reaction R01825. No gene is listed for this step.
(2) 4-Phospho-D-erythronate <=> 2-Oxo-3-hydroxy-4-phosphobutanoate. Reaction R04210. No gene is listed for this step.
(3) 2-Oxo-3-hydroxy-4-phosphobutanoate <=> O-Phospho-4-hydroxy-L-threonine. O-Phospho-4-hydroxy-L-threonine + 2-Oxoglutarate <=> 2-Oxo-3-hydroxy-4-phosphobutanoate + L-Glutamate (R05085, EC 2.6.1.52). Catalysed by phosphoserine aminotransferase: D3093_04825.
(4) O-Phospho-4-hydroxy-L-threonine => 2-Amino-3-oxo-4-phosphonooxybutyrate. O-Phospho-4-hydroxy-L-threonine + NAD+ <=> 2-Amino-3-oxo-4-phosphonooxybutyrate + NADH + H+ (R05681, EC 1.1.1.262). Catalysed by 4-hydroxythreonine-4-phosphate dehydrogenase: pdxA (D3093_14195).
(5) 2-Amino-3-oxo-4-phosphonooxybutyrate => 3-Amino-2-oxopropyl phosphate. 2-Amino-3-oxo-4-phosphonooxybutyrate <=> 3-Amino-2-oxopropyl phosphate + CO2 (R07406, EC 1.1.1.262). Catalysed by 4-hydroxythreonine-4-phosphate dehydrogenase: pdxA.
(6) 3-Amino-2-oxopropyl phosphate => Pyridoxine phosphate. 3-Amino-2-oxopropyl phosphate + 1-Deoxy-D-xylulose 5-phosphate <=> Pyridoxine phosphate + Orthophosphate + 2 H2O (R05838, EC 2.6.99.2). Catalysed by pyridoxine 5-phosphate synthase: D3093_16145.
(7) Pyridoxine phosphate => Pyridoxal phosphate. Pyridoxine phosphate + Oxygen <=> Hydrogen peroxide + Pyridoxal phosphate (R00278, EC 1.4.3.5). Catalysed by pyridoxamine 5'-phosphate oxidase: pdxH (D3093_04285).

[Further reactions]
- O-Phospho-4-hydroxy-L-threonine => 4-Hydroxy-L-threonine. O-Phospho-4-hydroxy-L-threonine + H2O <=> 4-Hydroxy-L-threonine + Orthophosphate (R05086, EC 4.2.3.1). Catalysed by threonine synthase: D3093_04675, D3093_15445.
- Pyridoxal => Pyridoxal phosphate. ATP + Pyridoxal <=> ADP + Pyridoxal phosphate (R00174, EC 2.7.1.35). Catalysed by pyridoxine kinase: pdxY (D3093_11440).
- Pyridoxine <=> Pyridoxal. Pyridoxine + Oxygen <=> Pyridoxal + Hydrogen peroxide (R01711, EC 1.4.3.5). Catalysed by pyridoxamine 5'-phosphate oxidase: pdxH.
- Pyridoxine => Pyridoxine phosphate. ATP + Pyridoxine <=> ADP + Pyridoxine phosphate (R01909, EC 2.7.1.35). Catalysed by pyridoxine kinase: pdxY.
- Pyridoxamine phosphate => Pyridoxal phosphate. Pyridoxamine phosphate + H2O + Oxygen <=> Pyridoxal phosphate + Ammonia + Hydrogen peroxide (R00277, EC 1.4.3.5). Catalysed by pyridoxamine 5'-phosphate oxidase: pdxH.
- Pyridoxamine <=> Pyridoxal. Pyridoxamine + H2O + Oxygen <=> Pyridoxal + Ammonia + Hydrogen peroxide (R01710, EC 1.4.3.5). Catalysed by pyridoxamine 5'-phosphate oxidase: pdxH.
- Pyridoxamine => Pyridoxamine phosphate. ATP + Pyridoxamine <=> ADP + Pyridoxamine phosphate (R02493, EC 2.7.1.35). Catalysed by pyridoxine kinase: pdxY.
